Organism: Arabidopsis thaliana
Source: MapMan bin assignment (MapMan store resource 532)

Genes assigned to this bin (2):
- CPSUFE (chloroplast sulfur E)
- AT1G55805 (BolA-like family protein)

MapMan bin: Coenzyme metabolism > iron-sulfur cluster assembly machinery > plastidial SUF system > assembly phase > redox-dependent maturation factor (SUF-E1/BolA1)
Identifier: 7.11.1.1.5
Parent bin: Coenzyme metabolism > iron-sulfur cluster assembly machinery > plastidial SUF system > assembly phase
